Organism: Hypocryptadius cinnamomeus. Proteins placed by automatic annotation (unreviewed entries).

Member: trimethyllysine dioxygenase (EC 1.14.11.8). Genes: Tmlhe (HYPCIN_R09514, A0A7L2PLM5)
  N(6),N(6),N(6)-trimethyl-L-lysine + 2-oxoglutarate + O2 = (3S)-3-hydroxy-N(6),N(6),N(6)-trimethyl-L-lysine + succinate + CO2 [RHEA:14181]
Member: gamma-butyrobetaine dioxygenase (EC 1.14.11.1). Genes: Bbox1 (HYPCIN_R04520, A0A7L2QEF3)
  4-(trimethylamino)butanoate + 2-oxoglutarate + O2 = carnitine + succinate + CO2 [RHEA:24028]

Pathway: carnitine biosynthesis (amine and polyamine biosynthesis) in Hypocryptadius cinnamomeus.
